# Arginine and proline metabolism - Leadbettera azotonutricia
KEGG pathway taz00330
Organism: Leadbettera azotonutricia (Prokaryotes > Bacteria > Spirochaetota > Leadbettera)
Projected from a reference pathway through KEGG orthologs, so not all of it need apply to this organism.
Class: Metabolism > Amino acid metabolism

Proline biosynthesis, glutamate => proline (module M00015, complete in this genome):
(1) L-Glutamate => L-Glutamyl 5-phosphate. ATP + L-Glutamate <=> ADP + L-Glutamyl 5-phosphate (R00239, EC 2.7.2.11). Catalysed by glutamate 5-kinase: proB (TREAZ_2774).
(2) L-Glutamyl 5-phosphate => L-Glutamate 5-semialdehyde. L-Glutamate 5-semialdehyde + Orthophosphate + NADP+ <=> L-Glutamyl 5-phosphate + NADPH + H+ (R03313, EC 1.2.1.41). Catalysed by glutamate-5-semialdehyde dehydrogenase: proA (TREAZ_2775).
(3) L-Glutamate 5-semialdehyde <=> (S)-1-Pyrroline-5-carboxylate. L-Glutamate 5-semialdehyde <=> (S)-1-Pyrroline-5-carboxylate + H2O (R03314). Non-enzymatic.
(4) (S)-1-Pyrroline-5-carboxylate <=> L-Proline. L-Proline + NADP+ <=> (S)-1-Pyrroline-5-carboxylate + NADPH + H+ (R01251, EC 1.5.1.2). Catalysed by pyrroline-5-carboxylate reductase: proC (TREAZ_2773).

Further reactions:
N4-Acetylaminobutanal => 4-Acetamidobutanoate. N4-Acetylaminobutanal + NAD+ + H2O <=> 4-Acetamidobutanoate + NADH + H+ (R05050, EC 1.2.1.3). Catalysed by aldehyde dehydrogenase (NAD+): TREAZ_1835.
(S)-1-Pyrroline-5-carboxylate <=> L-Proline. L-Proline + NAD+ <=> (S)-1-Pyrroline-5-carboxylate + NADH + H+ (R01248, EC 1.5.1.2). Catalysed by pyrroline-5-carboxylate reductase: proC.
L-Ornithine => Putrescine. L-Ornithine <=> Putrescine + CO2 (R00670, EC 4.1.1.17). Catalysed by ornithine decarboxylase: TREAZ_2613.
4-Aminobutyraldehyde => 4-Aminobutanoate. 4-Aminobutyraldehyde + NADP+ + H2O <=> 4-Aminobutanoate + NADPH + H+ (R01986, EC 1.2.1.3). Catalysed by aldehyde dehydrogenase (NAD+): TREAZ_1835.
4-Aminobutyraldehyde => 4-Aminobutanoate. 4-Aminobutyraldehyde + NAD+ + H2O <=> 4-Aminobutanoate + NADH + H+ (R02549, EC 1.2.1.3). Catalysed by aldehyde dehydrogenase (NAD+): TREAZ_1835.
L-1-Pyrroline-3-hydroxy-5-carboxylate => Hydroxyproline. Hydroxyproline + NAD+ <=> L-1-Pyrroline-3-hydroxy-5-carboxylate + NADH + H+ (R03291, EC 1.5.1.2). Catalysed by pyrroline-5-carboxylate reductase: proC.
L-1-Pyrroline-3-hydroxy-5-carboxylate => Hydroxyproline. Hydroxyproline + NADP+ <=> L-1-Pyrroline-3-hydroxy-5-carboxylate + NADPH + H+ (R03293, EC 1.5.1.2). Catalysed by pyrroline-5-carboxylate reductase: proC.
L-erythro-4-Hydroxyglutamate => (4R)-4-Hydroxy-2-oxoglutarate. L-erythro-4-Hydroxyglutamate + 2-Oxoglutarate <=> (4R)-4-Hydroxy-2-oxoglutarate + L-Glutamate (R05052, EC 2.6.1.1). Catalysed by aspartate aminotransferase: TREAZ_0465.
L-erythro-4-Hydroxyglutamate => (4R)-4-Hydroxy-2-oxoglutarate. D-Aspartate + (4R)-4-Hydroxy-2-oxoglutarate <=> Oxaloacetate + L-erythro-4-Hydroxyglutamate (R05053, EC 2.6.1.21). Catalysed by D-alanine transaminase: TREAZ_0725.
Peptide => L-Proline. Peptide + H2O <=> L-Proline + Peptide (R00135, EC 3.4.11.5). Catalysed by proline iminopeptidase: TREAZ_1023.

Modules complete in this genome:
Proline biosynthesis, glutamate => proline (M00015)
